Organism: Wenyingzhuangia fucanilytica CZ1127, genome GCF_001697185.1 (Bacteroidota); 8 of 12 orthologous groups of one pathway present.

- ribA, GTP cyclohydrolase II (COG0807; EC 3.5.4.25): AXE80_RS05000 (WP_068825021.1, 383 aa)
  GTP + 4 H2O = 2,5-diamino-6-hydroxy-4-(5-phosphoribosylamino)-pyrimidine + formate + 2 phosphate + 3 H(+)
- RibD1, Diaminohydroxyphosphoribosylaminopyrimidine deaminase (COG0117; EC 3.5.4.26): AXE80_RS07590 (WP_068825967.1, 350 aa)
  2,5-diamino-6-hydroxy-4-(5-phosphoribosylamino)-pyrimidine + H2O + H(+) = 5-amino-6-(5-phospho-D-ribosylamino)uracil + NH4(+)
- RibD2, 5-amino-6-(5-phosphoribosylamino)uracil reductase (COG1985; EC 1.1.1.193): AXE80_RS07590 (WP_068825967.1, 350 aa)
  5-amino-6-(5-phospho-D-ribitylamino)uracil + NADP(+) = 5-amino-6-(5-phospho-D-ribosylamino)uracil + NADPH + H(+)
- RibB, 3,4-dihydroxy-2-butanone 4-phosphate synthase (COG0108; EC 4.1.99.12): AXE80_RS05000 (WP_068825021.1, 383 aa)
  D-ribulose 5-phosphate = (2S)-2-hydroxy-3-oxobutyl phosphate + formate + H(+)
- RibE, 6,7-dimethyl-8-ribityllumazine synthase (COG0054; EC 2.5.1.78): AXE80_RS04730 (WP_068824931.1, 159 aa)
  (2S)-2-hydroxy-3-oxobutyl phosphate + 5-amino-6-(D-ribitylamino)uracil = 6,7-dimethyl-8-(1-D-ribityl)lumazine + phosphate + 2 H2O + H(+)
- RibC, Riboflavin synthase (COG0307; EC 2.5.1.9): AXE80_RS11680 (WP_068827526.1, 196 aa)
  2 6,7-dimethyl-8-(1-D-ribityl)lumazine + H(+) = 5-amino-6-(D-ribitylamino)uracil + riboflavin
- RibF1, FAD synthase (COG0196; EC 2.7.7.2): AXE80_RS00640 (WP_068828571.1, 315 aa)
  FMN + ATP + H(+) = FAD + diphosphate
- RibL, FAD synthase (COG0615; EC 2.7.7.2): AXE80_RS14465 (WP_206208144.1, 163 aa)
  FMN + ATP + H(+) = FAD + diphosphate
Not found in this genome: gch3 (COG2429), ArfB (COG1402), RibCA (COG1731), RifK (COG1339)

Pathway or system: Riboflavin/FAD biosynthesis.
